L-methionine biosynthesis via de novo pathway in Gorilla gorilla gorilla

Class: Amino-acid biosynthesis. Proteins placed by automatic annotation (unreviewed entries).

Sub-pathway: L-methionine from L-homocysteine (BhmT route)
Step 1 of 1: betaine--homocysteine S-methyltransferase (EC 2.1.1.5). Genes: BHMT (G3QX64)
  L-homocysteine + glycine betaine = N,N-dimethylglycine + L-methionine [RHEA:22336]

Sub-pathway: L-methionine from L-homocysteine (MetH route)
Step 1 of 1: methionine synthase (EC 2.1.1.13). Genes: MTR (G3RJ67)
  (6S)-5-methyl-5,6,7,8-tetrahydrofolate + L-homocysteine = (6S)-5,6,7,8-tetrahydrofolate + L-methionine [RHEA:11172]

Not placed at a step:
Other members. Genes: BHMT2 (G3QL14)
